Glycerophospholipid metabolism in Raineyella fluvialis

Class: Membrane lipid metabolism. Proteins placed by automatic annotation (unreviewed entries).

Member: glycerol-3-phosphate dehydrogenase [NAD(P)(+)] (EC 1.1.1.94); glycerol-3-phosphate dehydrogenase (NAD(+)) (EC 1.1.1.8). Genes: gpsA (Rai3103_15635, A0A5Q2FCK7)
  sn-glycerol 3-phosphate + NAD(+) = dihydroxyacetone phosphate + NADH + H(+) [RHEA:11092]
  sn-glycerol 3-phosphate + NADP(+) = dihydroxyacetone phosphate + NADPH + H(+) [RHEA:11096]
